Multi-process regulation > circadian clock system > morning element regulation > repression factor (TZP)
Manihot esculenta, MapMan bin assignment (MapMan store resource 540)

Identifier: 27.1.5.4
Parent bin: Multi-process regulation > circadian clock system > morning element regulation

Genes assigned to this bin (2):
- LOC110601073 (uncharacterized LOC110601073)
- LOC110611301 (uncharacterized LOC110611301)
